Remifentanil Opioid Anasthetic Action Pathway (SMP0125022, PW126554)

Organism: Homo sapiens
Category: Metabolite Pathway / Drug Action

Description:
Remifentanil is a potent ultra short-acting synthetic opioid given to patients during surgery for pain relief and adjunctive to an anaesthetic. Remifentanil is a specific mu-type-opioid receptor agonist which acts in the brain, spinal cord, and peripherally. This means it reduces sympathetic nervous system tone, and causes respiratory depression and analgesia. Remifentanil binds to mu opioid receptors, stimulating the exchange of GTP for GDP on the G-protein complex. As the effector system is adenylate cyclase and cAMP located at the inner surface of the plasma membrane, opioids decrease intracellular cAMP by inhibiting adenylate cyclase. Subsequently, the release of nociceptive neurotransmitters such as GABA is inhibited. Opioids close N-type voltage-operated calcium channels and open calcium-dependent inwardly rectifying potassium channels. This results in hyperpolarization and reduced neuronal excitability. This leads to less activity in the brain which causes an anesthetic effect.

Proteins:
Adenylate cyclase type 2 (ADCY2, Q08462); Mu-type opioid receptor (OPRM1, P35372); Guanine nucleotide-binding protein G(i) subunit alpha-1 (GNAI1, P63096)

Genes in the diagram:
CACNB1, KCNJ9, GABRG2, GABBR1, GNB1, GNG2

Compounds and other labels in the diagram:
Adenosine triphosphate; Calcium; Dopamine; Guanosine triphosphate; Inhibition; Magnesium; Potassium; Pyrophosphate; Remifentanil; Sodium; γ-Aminobutyric acid

Reactions among these elements:
1. Adenosine triphosphate => cAMP + Pyrophosphate; catalysed by Adenylate cyclase type 2 (ADCY2), Adenylate cyclase bound to G(s) subunit alpha (ADCY2, GNAS), Adenylyl cyclase complex (ADCY1, ADCY2, ADCY3, ADCY5, ADCY6, ADCY7, ADCY8, ADCY9, ADCY4)
2. Adenosine triphosphate => cAMP; catalysed by Adenylate cyclase type 2 (ADCY2)

References:
PMID 29126136, PMID 20926668, PMID 16114980, PMID 16332149, PMID 8694317, PMID 8875131, PMID 14702039, PMID 15372022